Organism: Oryza alta
Source: MapMan bin assignment (PLAZA 5.0)

Genes assigned to this bin (4):
GWHGAZTO037328, GWHGAZTO051539, GWHGAZTO086194, GWHGAZTO097961

MapMan bin: Coenzyme metabolism > iron-sulfur cluster assembly machinery > mitochondrial ISC system > assembly phase > adrenodoxin
Identifier: 7.11.2.1.5
Parent bin: Coenzyme metabolism > iron-sulfur cluster assembly machinery > mitochondrial ISC system > assembly phase
